Ubiquinone biosynthesis in Sphingomonas ginsenosidivorax

Class: Cofactor biosynthesis. Proteins placed by automatic annotation (unreviewed entries).

Member: 4-hydroxybenzoate polyprenyltransferase (EC 2.5.1.39). Genes: ubiA (FSB78_12415, A0A5C6UGW5)
  all-trans-octaprenyl diphosphate + 4-hydroxybenzoate = 4-hydroxy-3-(all-trans-octaprenyl)benzoate + diphosphate [RHEA:27782]
Member: 2-methoxy-6-polyprenyl-1,4-benzoquinol methylase (EC 2.1.1.201); demethylmenaquinone methyltransferase (EC 2.1.1.163). Genes: ubiE (FSB78_03180, A0A5C6UBN1)
  a 2-methoxy-6-(all-trans-polyprenyl)benzene-1,4-diol + S-adenosyl-L-methionine = a 5-methoxy-2-methyl-3-(all-trans-polyprenyl)benzene-1,4-diol + S-adenosyl-L-homocysteine + H(+) [RHEA:28286]
  a 2-demethylmenaquinol + S-adenosyl-L-methionine = a menaquinol + S-adenosyl-L-homocysteine + H(+) [RHEA:42640]
Member: 3-demethylubiquinol 3-O-methyltransferase (EC 2.1.1.64); 2-polyprenyl-6-hydroxyphenol methylase (EC 2.1.1.222). Genes: ubiG (FSB78_14635, A0A5C6UH09)
  a 3-demethylubiquinol + S-adenosyl-L-methionine = a ubiquinol + S-adenosyl-L-homocysteine + H(+) [RHEA:44380]
  a 3-(all-trans-polyprenyl)benzene-1,2-diol + S-adenosyl-L-methionine = a 2-methoxy-6-(all-trans-polyprenyl)phenol + S-adenosyl-L-homocysteine + H(+) [RHEA:31411]
Member: 3-demethoxyubiquinol 3-hydroxylase (EC 1.14.99.60). Genes: coq7 (FSB78_18770, A0A5C6U8U1), coq7 (FSB78_01015, A0A5C6UAY9)
  a 5-methoxy-2-methyl-3-(all-trans-polyprenyl)benzene-1,4-diol + AH2 + O2 = a 3-demethylubiquinol + A + H2O [RHEA:50908]
Other members. Genes: ubiB (FSB78_03175, A0A5C6UB21), FSB78_16190 (A0A5C6UJ85)
